Organism: Variovorax paradoxus. Proteins placed by automatic annotation (unreviewed entries).

Sub-pathway: 5-aminolevulinate from L-glutamyl-tRNA(Glu)
Step 1 of 2: glutamyl-tRNA reductase (EC 1.2.1.70). Genes: hemA (VPARA_51360, A0A0H2LU77)
  (S)-4-amino-5-oxopentanoate + tRNA(Glu) + NADP(+) = L-glutamyl-tRNA(Glu) + NADPH + H(+) [RHEA:12344]
Step 2 of 2: glutamate-1-semialdehyde 2,1-aminomutase (EC 5.4.3.8). Genes: hemL (VPARA_15770, A0A0H2M5T7)
  (S)-4-amino-5-oxopentanoate = 5-aminolevulinate [RHEA:14265]

Sub-pathway: coproporphyrinogen-III from 5-aminolevulinate
Step 1 of 4: porphobilinogen synthase (EC 4.2.1.24). Genes: hemB (VPARA_54730, A0A0H2LUV6)
  2 5-aminolevulinate = porphobilinogen + 2 H2O + H(+) [RHEA:24064]
Step 2 of 4: hydroxymethylbilane synthase (EC 2.5.1.61). Genes: hemC (VPARA_33360, A0A0H2MFL7)
  4 porphobilinogen + H2O = hydroxymethylbilane + 4 NH4(+) [RHEA:13185]
Step 4 of 4: uroporphyrinogen decarboxylase (EC 4.1.1.37). Genes: hemE (VPARA_49150, A0A0H2LZW4)
  uroporphyrinogen III + 4 H(+) = coproporphyrinogen III + 4 CO2 [RHEA:19865]

Sub-pathway: protoporphyrinogen-IX from coproporphyrinogen-III (AdoMet route)
Step 1 of 1: coproporphyrinogen dehydrogenase (EC 1.3.98.3). Genes: hemN1 (VPARA_36650, A0A0H2LYN2)
  coproporphyrinogen III + 2 S-adenosyl-L-methionine = protoporphyrinogen IX + 2 5'-deoxyadenosine + 2 L-methionine + 2 CO2 [RHEA:15425]

Sub-pathway: protoporphyrinogen-IX from coproporphyrinogen-III (O2 route)
Step 1 of 1: coproporphyrinogen oxidase (EC 1.3.3.3). Genes: hemF (VPARA_35230, A0A0H2LY99)
  coproporphyrinogen III + O2 + 2 H(+) = protoporphyrinogen IX + 2 CO2 + 2 H2O [RHEA:18257]

Sub-pathway: protoporphyrin-IX from protoporphyrinogen-IX
Step 1 of 1. Genes: VPARA_54740 (A0A0H2LYH2)
  protoporphyrinogen IX + 3 A = protoporphyrin IX + 3 AH2 [RHEA:62000]

Pathway: protoporphyrin-IX biosynthesis (porphyrin-containing compound metabolism) in Variovorax paradoxus.
